# Protein homeostasis > autophagy > phagophore expansion > ATG8-binding cargo receptor activities > reticulophagy cargo receptor (C53)

Organism: Lotus japonicus
Source: MapMan bin assignment (MapMan store resource 543)

Genes assigned to this bin (1):
- lotjagi5g1v0142600

Identifier: 19.3.3.1.5
Parent bin: Protein homeostasis > autophagy > phagophore expansion > ATG8-binding cargo receptor activities
